KBase model GCF_000496595.1: Reactions with no subsystem (part 2 of 2)
Organism: Candidatus Liberibacter americanus str. Sao Paulo
173 reactions and 133 genes.

80. 13-methyl-tetra-decanoyl-ACP:malonyl-[acyl-carrier-protein] C-acyltransferase (decarboxylating) (rxn05404_c0), EC 2.3.1.0
   Malonyl-acyl-carrierprotein- + 13-methyl-tetra-decanoyl-ACP -> CO2 + ACP + 15-methyl-3-oxo-hexa-decanoyl-ACP  (cytosol)
   Genes: LAM_RS04345 and LAM_RS00595 and LAM_RS02025

81. 15-methyl-3-oxo-hexa-decanoyl-ACP:NADP+ oxidoreductase (rxn05405_c0), EC 1.1.1.0
   NADPH + H+ + 15-methyl-3-oxo-hexa-decanoyl-ACP <-> NADP + 15-methyl-3-hydroxy-hexa-decanoyl-ACP  (cytosol)
   Genes: LAM_RS04355

82. 15-methyl-3-hydroxy-hexa-decanoyl-ACP hydro-lyase (rxn05406_c0), EC 4.2.1.0
   15-methyl-3-hydroxy-hexa-decanoyl-ACP -> H2O + 15-methyl-trans-hexa-dec-2-enoyl-ACP  (cytosol)

83. 15-methyl-trans-hexa-dec-2-enoyl-ACP:NAD+ oxidoreductase (A-specific) (rxn05444_c0), EC 1.3.1.0
   NADH + H+ + 15-methyl-trans-hexa-dec-2-enoyl-ACP -> NAD + 15-methyl-hexa-decanoyl-ACP  (cytosol)
   Genes: LAM_RS00450 and LAM_RS03965

84. 4-methyl-3-oxo-pentanoyl-ACP:NADP+ oxidoreductase (rxn05410_c0), EC 1.1.1.0
   NADPH + H+ + 4-methyl-3-oxo-pentanoyl-ACP <-> NADP + 4-methyl-3-hydroxy-pentanoyl-ACP  (cytosol)
   Genes: LAM_RS04355

85. 4-methyl-3-oxo-hexanoyl-ACP:NADP+ oxidoreductase (rxn05360_c0), EC 1.1.1.0
   NADPH + H+ + 4-methyl-3-oxo-hexanoyl-ACP <-> NADP + 4-methyl-3-hydroxy-hexanoyl-ACP  (cytosol)
   Genes: LAM_RS04355

86. 4-methyl-3-hydroxy-hexanoyl-ACP hydro-lyase (rxn05361_c0), EC 4.2.1.0
   4-methyl-3-hydroxy-hexanoyl-ACP -> H2O + 4-methyl-trans-hex-2-enoyl-ACP  (cytosol)

87. 4-methyl-trans-hex-2-enoyl-ACP:NAD+ oxidoreductase (A-specific) (rxn05433_c0), EC 1.3.1.0
   NADH + H+ + 4-methyl-trans-hex-2-enoyl-ACP -> NAD + 4-methyl-hexanoyl-ACP  (cytosol)
   Genes: LAM_RS00450 and LAM_RS03965

88. 4-methyl-hexanoyl-ACP:malonyl-[acyl-carrier-protein] C-acyltransferase (decarboxylating) (rxn05363_c0), EC 2.3.1.0
   Malonyl-acyl-carrierprotein- + 4-methyl-hexanoyl-ACP -> CO2 + ACP + 6-methyl-3-oxo-octanoyl-ACP  (cytosol)
   Genes: LAM_RS04345 and LAM_RS00595 and LAM_RS02025

89. 6-methyl-3-oxo-octanoyl-ACP:NADP+ oxidoreductase (rxn05364_c0), EC 1.1.1.0
   NADPH + H+ + 6-methyl-3-oxo-octanoyl-ACP <-> NADP + 6-methyl-3-hydroxy-octanoyl-ACP  (cytosol)
   Genes: LAM_RS04355

90. 6-methyl-3-hydroxy-octanoyl-ACP hydro-lyase (rxn05365_c0), EC 4.2.1.0
   6-methyl-3-hydroxy-octanoyl-ACP -> H2O + 6-methyl-trans-oct-2-enoyl-ACP  (cytosol)

91. 6-methyl-trans-oct-2-enoyl-ACP:NAD+ oxidoreductase (A-specific) (rxn05434_c0), EC 1.3.1.0
   NADH + H+ + 6-methyl-trans-oct-2-enoyl-ACP -> NAD + 6-methyl-octanoyl-ACP  (cytosol)
   Genes: LAM_RS00450 and LAM_RS03965

92. 6-methyl-octanoyl-ACP:malonyl-[acyl-carrier-protein] C-acyltransferase (decarboxylating) (rxn05367_c0), EC 2.3.1.0
   Malonyl-acyl-carrierprotein- + 6-methyl-octanoyl-ACP -> CO2 + ACP + 8-methyl-3-oxo-decanoyl-ACP  (cytosol)
   Genes: LAM_RS02025 and LAM_RS04345 and LAM_RS00595

93. 8-methyl-3-oxo-decanoyl-ACP:NADP+ oxidoreductase (rxn05368_c0), EC 1.1.1.0
   NADPH + H+ + 8-methyl-3-oxo-decanoyl-ACP <-> NADP + 8-methyl-3-hydroxy-decanoyl-ACP  (cytosol)
   Genes: LAM_RS04355

94. 8-methyl-3-hydroxy-decanoyl-ACP hydro-lyase (rxn05369_c0), EC 4.2.1.0
   8-methyl-3-hydroxy-decanoyl-ACP -> H2O + 8-methyl-trans-dec-2-enoyl-ACP  (cytosol)

95. 8-methyl-trans-dec-2-enoyl-ACP:NAD+ oxidoreductase (A-specific) (rxn05435_c0), EC 1.3.1.0
   NADH + H+ + 8-methyl-trans-dec-2-enoyl-ACP -> NAD + 8-methyl-decanoyl-ACP  (cytosol)
   Genes: LAM_RS00450 and LAM_RS03965

96. 8-methyl-decanoyl-ACP:malonyl-[acyl-carrier-protein] C-acyltransferase (decarboxylating) (rxn05371_c0), EC 2.3.1.0
   Malonyl-acyl-carrierprotein- + 8-methyl-decanoyl-ACP -> CO2 + ACP + 10-methyl-3-oxo-dodecanoyl-ACP  (cytosol)
   Genes: LAM_RS02025 and LAM_RS04345 and LAM_RS00595

97. 10-methyl-3-oxo-dodecanoyl-ACP:NADP+ oxidoreductase (rxn05372_c0), EC 1.1.1.0
   NADPH + H+ + 10-methyl-3-oxo-dodecanoyl-ACP <-> NADP + 10-methyl-3-hydroxy-dodecanoyl-ACP  (cytosol)
   Genes: LAM_RS04355

98. 10-methyl-3-hydroxy-dodecanoyl-ACP hydro-lyase (rxn05373_c0), EC 4.2.1.0
   10-methyl-3-hydroxy-dodecanoyl-ACP -> H2O + 10-methyl-trans-dodec-2-enoyl-ACP  (cytosol)

99. 10-methyl-trans-dodec-2-enoyl-ACP:NAD+ oxidoreductase (A-specific) (rxn05436_c0), EC 1.3.1.0
   NADH + H+ + 10-methyl-trans-dodec-2-enoyl-ACP -> NAD + 10-methyl-dodecanoyl-ACP  (cytosol)
   Genes: LAM_RS00450 and LAM_RS03965

100. 10-methyl-dodecanoyl-ACP:malonyl-[acyl-carrier-protein] C-acyltransferase (decarboxylating) (rxn05375_c0), EC 2.3.1.0
   Malonyl-acyl-carrierprotein- + 10-methyl-dodecanoyl-ACP -> CO2 + ACP + 12-methyl-3-oxo-tetra-decanoyl-ACP  (cytosol)
   Genes: LAM_RS04345 and LAM_RS00595 and LAM_RS02025

101. 12-methyl-3-oxo-tetra-decanoyl-ACP:NADP+ oxidoreductase (rxn05376_c0), EC 1.1.1.0
   NADPH + H+ + 12-methyl-3-oxo-tetra-decanoyl-ACP <-> NADP + 12-methyl-3-hydroxy-tetra-decanoyl-ACP  (cytosol)
   Genes: LAM_RS04355

102. 12-methyl-3-hydroxy-tetra-decanoyl-ACP hydro-lyase (rxn05377_c0), EC 4.2.1.0
   12-methyl-3-hydroxy-tetra-decanoyl-ACP -> H2O + 12-methyl-trans-tetra-dec-2-enoyl-ACP  (cytosol)

103. 12-methyl-trans-tetra-dec-2-enoyl-ACP:NAD+ oxidoreductase (A-specific) (rxn05437_c0), EC 1.3.1.0
   NADH + H+ + 12-methyl-trans-tetra-dec-2-enoyl-ACP -> NAD + 12-methyl-tetra-decanoyl-ACP  (cytosol)
   Genes: LAM_RS00450 and LAM_RS03965

104. 12-methyl-tetra-decanoyl-ACP:malonyl-[acyl-carrier-protein] C-acyltransferase (decarboxylating) (rxn05379_c0), EC 2.3.1.0
   Malonyl-acyl-carrierprotein- + 12-methyl-tetra-decanoyl-ACP -> CO2 + ACP + 14-methyl-3-oxo-hexa-decanoyl-ACP  (cytosol)
   Genes: LAM_RS04345 and LAM_RS00595 and LAM_RS02025

105. 14-methyl-3-oxo-hexa-decanoyl-ACP:NADP+ oxidoreductase (rxn05380_c0), EC 1.1.1.0
   NADPH + H+ + 14-methyl-3-oxo-hexa-decanoyl-ACP <-> NADP + 14-methyl-3-hydroxy-hexa-decanoyl-ACP  (cytosol)
   Genes: LAM_RS04355

106. 14-methyl-3-hydroxy-hexa-decanoyl-ACP hydro-lyase (rxn05381_c0), EC 4.2.1.0
   14-methyl-3-hydroxy-hexa-decanoyl-ACP -> H2O + 14-methyl-trans-hexa-dec-2-enoyl-ACP  (cytosol)

107. 14-methyl-trans-hexa-dec-2-enoyl-ACP:NAD+ oxidoreductase (A-specific) (rxn05438_c0), EC 1.3.1.0
   NADH + H+ + 14-methyl-trans-hexa-dec-2-enoyl-ACP -> NAD + 14-methyl-hexa-decanoyl-ACP  (cytosol)
   Genes: LAM_RS00450 and LAM_RS03965

108. DNA replication (rxn13783_c0)
   -> DNA replication  (cytosol)
   Genes: LAM_RS00685 and LAM_RS04140 and LAM_RS02080 and LAM_RS00955 and LAM_RS04825 and LAM_RS00005 and LAM_RS01860 and LAM_RS00755 and LAM_RS02685 and LAM_RS02680 and LAM_RS00400 and LAM_RS01595 and LAM_RS03840 and LAM_RS02075 and LAM_RS05085 and LAM_RS03505 and LAM_RS04075

109. aminopeptidase (rxn12637_c0), EC 3.4.13.18
   H2O + gly-asp-L <-> Glycine + L-Aspartate  (cytosol)
   Genes: LAM_RS02635 or LAM_RS01490

110. Gly-Phe aminopeptidase (rxn12846_c0), EC 3.4.11.2
   H2O + Gly-Phe <-> Glycine + L-Phenylalanine  (cytosol)
   Genes: LAM_RS02635 or LAM_RS01490

111. aminopeptidase (rxn12641_c0), EC 3.4.13.18
   H2O + L-alanylglycine <-> Glycine + L-Alanine  (cytosol)
   Genes: LAM_RS02635 or LAM_RS01490

112. Gly-Try aminopeptidase (rxn12847_c0), EC 3.4.11.2
   H2O + Gly-Tyr <-> Glycine + L-Tyrosine  (cytosol)
   Genes: LAM_RS02635 or LAM_RS01490

113. aminopeptidase (rxn12646_c0), EC 3.4.13.18
   H2O + Gly-Gln <-> Glycine + L-Glutamine  (cytosol)
   Genes: LAM_RS02635 or LAM_RS01490

114. Gly-Cys aminopeptidase (rxn12844_c0), EC 3.4.11.2
   H2O + Gly-Cys <-> Glycine + L-Cysteine  (cytosol)
   Genes: LAM_RS02635 or LAM_RS01490

115. methionyl aminopeptidase (rxn12634_c0)
   H2O + gly-glu-L <-> L-Glutamate + Glycine  (cytosol)
   Genes: LAM_RS02635 or LAM_RS01490

116. 10-Formyltetrahydrofolate:L-glutamate ligase (ADP-forming) (rxn01210_c0), EC 6.3.2.12, 6.3.2.17
   ATP + L-Glutamate + 10-Formyltetrahydrofolate -> ADP + Phosphate + H+ + 10-Formyl-THF-L-glutamate  (cytosol)
   Genes: LAM_RS00675
   KEGG R01654

117. methionyl aminopeptidase (rxn12640_c0)
   H2O + ala-L-glu-L <-> L-Glutamate + L-Alanine  (cytosol)
   Genes: LAM_RS02635 or LAM_RS01490

118. 4-Hydroxy-L-glutamate:2-oxoglutarate aminotransferase (rxn02339_c0), EC 2.6.1.23
   2-Oxoglutarate + 4-Hydroxy-L-glutamate <-> L-Glutamate + 4-Hydroxy-2-oxoglutarate  (cytosol)
   Genes: LAM_RS04990
   KEGG R03266

119. methionyl aminopeptidase (rxn12644_c0)
   H2O + ala-L-Thr-L <-> L-Alanine + L-Threonine  (cytosol)
   Genes: LAM_RS02635 or LAM_RS01490

120. aminopeptidase (rxn12639_c0), EC 3.4.13.18
   H2O + Ala-Gln <-> L-Alanine + L-Glutamine  (cytosol)
   Genes: LAM_RS02635 or LAM_RS01490

121. aminopeptidase (rxn12633_c0), EC 3.4.13.18
   H2O + ala-L-asp-L <-> L-Alanine + L-Aspartate  (cytosol)
   Genes: LAM_RS02635 or LAM_RS01490

122. aminopeptidase (rxn12642_c0), EC 3.4.13.18
   H2O + Ala-His <-> L-Alanine + L-Histidine  (cytosol)
   Genes: LAM_RS02635 or LAM_RS01490

123. methionyl aminopeptidase (rxn12636_c0)
   H2O + H+ + met-L-ala-L <-> L-Alanine + L-Methionine  (cytosol)
   Genes: LAM_RS02635 or LAM_RS01490

124. aminopeptidase (rxn12635_c0), EC 3.4.13.18
   H2O + Gly-Met <-> Glycine + L-Methionine  (cytosol)
   Genes: LAM_RS02635 or LAM_RS01490

125. Gly-Leu aminopeptidase (rxn12845_c0), EC 3.4.11.2
   H2O + Gly-Leu <-> Glycine + L-Leucine  (cytosol)
   Genes: LAM_RS02635 or LAM_RS01490

126. methionyl aminopeptidase (rxn12645_c0)
   H2O + gly-asn-L <-> Glycine + L-Asparagine  (cytosol)
   Genes: LAM_RS02635 or LAM_RS01490

127. NAD kinase (dTTP) (rxn10060_c0), EC 2.7.1.23
   NAD + TTP <-> NADP + H+ + dTDP  (cytosol)
   Genes: LAM_RS01015

128. methionyl aminopeptidase (rxn12638_c0)
   H2O + gly-pro-L -> Glycine + L-Proline  (cytosol)
   Genes: LAM_RS02635 or LAM_RS01490

129. NCAIR synthetase and NCAIR mutase (rxn05229_c0)
   ATP + H2CO3 + AIR -> ADP + Phosphate + H+ + 5'-Phosphoribosyl-4-carboxy-5-aminoimidazole  (cytosol)
   Genes: LAM_RS02180 and LAM_RS02185

130. 14-methyl-trans-pentadec-2-enoyl-ACP:NAD+ oxidoreductase (A-specific) (rxn05450_c0), EC 1.3.1.0
   NADH + H+ + 14-methyl-trans-pentadec-2-enoyl-ACP -> NAD + 14-methyl-pentadecanoyl-ACP  (cytosol)
   Genes: LAM_RS00450 and LAM_RS03965

131. Acetyl-CoA:carbon-dioxide ligase (ADP-forming) (rxn06673_c0), EC 6.4.1.2
   Acetyl-CoA + Carboxybiotin-carboxyl-carrier protein -> Malonyl-CoA + Holo-[carboxylase]  (cytosol)
   Genes: LAM_RS00680 and LAM_RS04920
   KEGG R04386

132. 10-methyl-trans-undec-2-enoyl-ACP:NAD+ oxidoreductase (A-specific) (rxn05448_c0), EC 1.3.1.0
   NADH + H+ + 10-methyl-trans-undec-2-enoyl-ACP -> NAD + 10-methyl-undecanoyl-ACP  (cytosol)
   Genes: LAM_RS00450 and LAM_RS03965

133. 10-methyl-undecanoyl-ACP:malonyl-[acyl-carrier-protein] C-acyltransferase (decarboxylating) (rxn05425_c0), EC 2.3.1.0
   Malonyl-acyl-carrierprotein- + 10-methyl-undecanoyl-ACP -> CO2 + ACP + 12-methyl-3-oxo-tridecanoyl-ACP  (cytosol)
   Genes: LAM_RS04345 and LAM_RS00595 and LAM_RS02025

134. 12-methyl-3-oxo-tridecanoyl-ACP:NADP+ oxidoreductase (rxn05426_c0), EC 1.1.1.0
   NADPH + H+ + 12-methyl-3-oxo-tridecanoyl-ACP <-> NADP + 12-methyl-3-hydroxy-tridecanoyl-ACP  (cytosol)
   Genes: LAM_RS04355

135. 6-methyl-trans-hept-2-enoyl-ACP:NAD+ oxidoreductase (A-specific) (rxn05446_c0), EC 1.3.1.0
   NADH + H+ + 6-methyl-trans-hept-2-enoyl-ACP -> NAD + 6-methyl-heptanoyl-ACP  (cytosol)
   Genes: LAM_RS00450 and LAM_RS03965

136. 6-methyl-heptanoyl-ACP:malonyl-[acyl-carrier-protein] C-acyltransferase (decarboxylating) (rxn05417_c0), EC 2.3.1.0
   Malonyl-acyl-carrierprotein- + 6-methyl-heptanoyl-ACP -> CO2 + ACP + 8-methyl-3-oxo-nonanoyl-ACP  (cytosol)
   Genes: LAM_RS04345 and LAM_RS00595 and LAM_RS02025

137. 8-methyl-3-oxo-nonanoyl-ACP:NADP+ oxidoreductase (rxn05418_c0), EC 1.1.1.0
   NADPH + H+ + 8-methyl-3-oxo-nonanoyl-ACP <-> NADP + 8-methyl-3-hydroxy-nonanoyl-ACP  (cytosol)
   Genes: LAM_RS04355

138. guanylate kinase (GMP:dATP) (rxn09562_c0)
   H+ + dATP + GMP <-> GDP + dADP  (cytosol)
   Genes: LAM_RS03360 and LAM_RS03155 and LAM_RS04715

139. RNA transcription (rxn13784_c0)
   -> RNA transcription  (cytosol)
   Genes: LAM_RS01170 and LAM_RS03570 and LAM_RS04475 and LAM_RS04085 and LAM_RS02255 and LAM_RS00850 and LAM_RS04290 and LAM_RS00555 and LAM_RS02260

140. aminopeptidase (rxn12643_c0), EC 3.4.13.18
   H2O + Ala-Leu -> L-Alanine + L-Leucine  (cytosol)
   Genes: LAM_RS02635 or LAM_RS01490

141. 2-octaprenyl-6-methoxyphenol hydroxylase (rxn12224_c0)
   O2 + 2-Octaprenyl-6-methoxyphenol -> H2O + 2-Octaprenyl-6-methoxy-1,4-benzoquinone  (cytosol)
   Genes: LAM_RS02700

142. Protein biosynthesis (rxn13782_c0)
   -> Protein biosynthesis  (cytosol)
   Genes: LAM_RS04270 and LAM_RS00805 and LAM_RS01165 and LAM_RS04545 and LAM_RS04510 and LAM_RS04540 and LAM_RS04535 and LAM_RS04565 and LAM_RS02660 and LAM_RS04480 and LAM_RS00525 and LAM_RS00765 and LAM_RS02240 and LAM_RS00070 and LAM_RS05110 and LAM_RS03055 and LAM_RS03140 and LAM_RS00360 and LAM_RS01000 and LAM_RS04590 and LAM_RS03135 and LAM_RS04575 and LAM_RS00550 and LAM_RS00895 and LAM_RS04850 and LAM_RS00065 and LAM_RS02245 and LAM_RS04505 and LAM_RS03130 and LAM_RS01705 and LAM_RS00325 and LAM_RS01180 and LAM_RS04600 and LAM_RS01700 and LAM_RS01405 and LAM_RS04525 and LAM_RS04685 and LAM_RS01710 and LAM_RS01535 and LAM_RS02175 and LAM_RS01755 and LAM_RS04580 and LAM_RS04570 and LAM_RS04595 and LAM_RS04520 and LAM_RS04020 and LAM_RS04585 and LAM_RS00865 and LAM_RS02065 and LAM_RS04405 and LAM_RS03510 and LAM_RS04550 and LAM_RS04620 and LAM_RS04325 and LAM_RS04615 and LAM_RS03715 and LAM_RS04470 and LAM_RS01770 and LAM_RS02675 and LAM_RS04305 and LAM_RS04485 and LAM_RS02955 and LAM_RS01760 and LAM_RS04500 and LAM_RS04555 and LAM_RS04530 and LAM_RS04890 and LAM_RS00230 and LAM_RS03075 and LAM_RS02250 and LAM_RS04310 and LAM_RS04515 and LAM_RS04560 and LAM_RS01765 and LAM_RS03080

143. 3-Oxooctodecanoyl-ACP:malonyl-[acyl-carrier-protein] C-acyltransferase (decarboxylating) (rxn05460_c0), EC 2.3.1.0
   hexadecanoyl-acp + Malonyl-acyl-carrierprotein- -> CO2 + ACP + 3-Oxooctodecanoyl-ACP  (cytosol)
   Genes: LAM_RS02025 and LAM_RS04345 and LAM_RS00595

144. 3-Hydroxyoctodecanoyl-ACP:NADP+ oxidoreductase (rxn05461_c0), EC 1.1.1.0
   NADPH + H+ + 3-Oxooctodecanoyl-ACP <-> NADP + 3-Hydroxyoctodecanoyl-ACP  (cytosol)
   Genes: LAM_RS04355

145. rxn04132 (rxn04132_c0)
   H2O + 5-Hydroxyisourate -> CO2 + H+ + (R)-Allantoin  (cytosol)
   KEGG R06063

146. 4-methyl-trans-pent-2-enoyl-ACP:NAD+ oxidoreductase (A-specific) (rxn05445_c0), EC 1.3.1.0
   NADH + H+ + 4-methyl-trans-pent-2-enoyl-ACP -> NAD + 4-methyl-pentanoyl-ACP  (cytosol)
   Genes: LAM_RS00450 and LAM_RS03965

147. 4-methyl-pentanoyl-ACP:malonyl-[acyl-carrier-protein] C-acyltransferase (decarboxylating) (rxn05413_c0), EC 2.3.1.0
   Malonyl-acyl-carrierprotein- + 4-methyl-pentanoyl-ACP -> CO2 + ACP + 6-methyl-3-oxo-heptanoyl-ACP  (cytosol)
   Genes: LAM_RS04345 and LAM_RS00595 and LAM_RS02025

148. 6-methyl-3-oxo-heptanoyl-ACP:NADP+ oxidoreductase (rxn05414_c0), EC 1.1.1.0
   NADPH + H+ + 6-methyl-3-oxo-heptanoyl-ACP <-> NADP + 6-methyl-3-hydroxy-heptanoyl-ACP  (cytosol)
   Genes: LAM_RS04355

149. 12-methyl-trans-tridec-2-enoyl-ACP:NAD+ oxidoreductase (A-specific) (rxn05449_c0), EC 1.3.1.0
   NADH + H+ + 12-methyl-trans-tridec-2-enoyl-ACP -> NAD + 12-methyl-tridecanoyl-ACP  (cytosol)
   Genes: LAM_RS00450 and LAM_RS03965

150. 12-methyl-tridecanoyl-ACP:malonyl-[acyl-carrier-protein] C-acyltransferase (decarboxylating) (rxn05429_c0), EC 2.3.1.0
   Malonyl-acyl-carrierprotein- + 12-methyl-tridecanoyl-ACP -> CO2 + ACP + 14-methyl-3-oxo-pentadecanoyl-ACP  (cytosol)
   Genes: LAM_RS04345 and LAM_RS00595 and LAM_RS02025

151. 14-methyl-3-oxo-pentadecanoyl-ACP:NADP+ oxidoreductase (rxn05430_c0), EC 1.1.1.0
   NADPH + H+ + 14-methyl-3-oxo-pentadecanoyl-ACP <-> NADP + 14-methyl-3-hydroxy-pentadecanoyl-ACP  (cytosol)
   Genes: LAM_RS04355

152. glycerol-3-phosphate: acyl-coa acyltransferase (16:0) (rxn10202_c0), EC 2.3.1.15
   H+ + Glycerol-3-phosphate + Palmitoyl-CoA -> CoA + 1-hexadecanoyl-sn-glycerol 3-phosphate  (cytosol)
   Genes: LAM_RS01870 and LAM_RS02020

153. palmitoyl-1-acylglycerol-3-phosphate O-acyltransferase (rxn10211_c0), EC 2.3.1.51
   Palmitoyl-CoA + 1-hexadecanoyl-sn-glycerol 3-phosphate -> CoA + 1,2-dihexadecanoyl-sn-glycerol 3-phosphate  (cytosol)
   Genes: LAM_RS04875

154. Dihydrolipoamide:NAD+ oxidoreductase (rxn01241_c0), EC 1.8.1.4
   NAD + Dihydrolipoamide <-> NADH + H+ + Lipoamide  (cytosol)
   Genes: LAM_RS03730 or LAM_RS01555
   KEGG R01698

155. 8-methyl-trans-non-2-enoyl-ACP:NAD+ oxidoreductase (A-specific) (rxn05447_c0), EC 1.3.1.0
   NADH + H+ + 8-methyl-trans-non-2-enoyl-ACP -> NAD + 8-methyl-nonanoyl-ACP  (cytosol)
   Genes: LAM_RS00450 and LAM_RS03965

156. 8-methyl-nonanoyl-ACP:malonyl-[acyl-carrier-protein] C-acyltransferase (decarboxylating) (rxn05421_c0), EC 2.3.1.0
   Malonyl-acyl-carrierprotein- + 8-methyl-nonanoyl-ACP -> CO2 + ACP + 10-methyl-3-oxo-undecanoyl-ACP  (cytosol)
   Genes: LAM_RS04345 and LAM_RS00595 and LAM_RS02025

157. 10-methyl-3-oxo-undecanoyl-ACP:NADP+ oxidoreductase (rxn05422_c0), EC 1.1.1.0
   NADPH + H+ + 10-methyl-3-oxo-undecanoyl-ACP <-> NADP + 10-methyl-3-hydroxy-undecanoyl-ACP  (cytosol)
   Genes: LAM_RS04355

158. rxn04133 (rxn04133_c0)
   H2O + 5-Hydroxyisourate -> CO2 + H+ + Allantoin  (cytosol)
   KEGG R06064

159. hydrogen peroxide reductase (thioredoxin) (rxn09296_c0), EC 1.11.1.-
   H2O2 + trdrd -> 2 H2O + trdox  (cytosol)
   Genes: LAM_RS00670

160. trans-Octodec-2-enoyl-ACP:NAD+ oxidoreductase (A-specific) (rxn05464_c0), EC 1.3.1.0
   NADH + H+ + trans-Octodec-2-enoyl-ACP -> NAD + Octodecanoyl-ACP  (cytosol)
   Genes: LAM_RS00450 and LAM_RS03965

161. (S)-2-Aceto-2-hydroxybutanoate pyruvate-lyase (carboxylating) (rxn03194_c0), EC 2.2.1.6
   2-Oxobutyrate + 2-Hydroxyethyl-ThPP -> TPP + 2-Aceto-2-hydroxybutanoate  (cytosol)
   KEGG R04673

162. Adenosine 3',5'-bisphosphate 3'-phosphohydrolase (rxn00137_c0), EC 3.1.3.7
   H2O + Adenosine 3-5-bisphosphate -> Phosphate + AMP  (cytosol)
   KEGG R00188

163. rxn12008 (rxn12008_c0), EC 2.5.1.-
   Isopentenyldiphosphate + all-trans-Heptaprenyl diphosphate -> PPi + H+ + Farnesylfarnesylgeraniol  (cytosol)
   KEGG R05611

164. menaquinone biosynthesis protein-related (rxn04675_c0), EC 2.5.1.64, 4.1.1.71, 4.1.3.-
   2-Oxoglutarate + H+ + Isochorismate -> CO2 + Pyruvate + SHCHC  (cytosol)

165. 2-Acetolactate pyruvate-lyase (carboxylating) (rxn02185_c0), EC 2.2.1.6
   Pyruvate + 2-Hydroxyethyl-ThPP -> TPP + ALCTT  (cytosol)
   KEGG R03050

166. rxn00050 (rxn00050_c0), EC 1.14.13.-
   2 Hydantoin-propionate -> O2 + 2 H+ + 2 4-Imidazolone-5-propanoate  (cytosol)

167. L-serine:NAD+ oxidoreductase (deaminating) (rxn00419_c0), EC 1.4.1.7
   NADH + NH3 + H+ + Hydroxypyruvate -> H2O + NAD + L-Serine  (cytosol)
   KEGG R00581

168. stearoyl-cardiolipin synthase (rxn10336_c0)
   2 Phosphatidylglycerol dioctadecanoyl -> Glycerol + Stearoylcardiolipin (B. subtilis)  (cytosol)

169. 4-amino-5-hydroxymethyl-2-methylpyrimidine synthetase (rxn09997_c0)
   H2O + AIR -> 0.5 O2 + Phosphate + H+ + Glycolaldehyde + Toxopyrimidine  (cytosol)

170. rxn12060 (rxn12060_c0)
   2 S-Adenosyl-homocysteine + 2 H+ + Theophylline -> 2 S-Adenosyl-L-methionine + XAN  (cytosol)
   KEGG R08410

171. Spermidine synthase (rxn13085_c0)
   S-Adenosyl-L-methionine + Putrescine -> CO2 + 5-Methylthioadenosine + Spermidine  (cytosol)

172. S-Adenosyl-L-methionine hydrolase (rxn00125_c0), EC 3.3.1.2
   H+ + 5-Methylthioadenosine + L-Homoserine -> H2O + S-Adenosyl-L-methionine  (cytosol)
   KEGG R00175

173. 4-hydroxy-benzyl-alcohol dehydrogenase (rxn12239_c0)
   NAD + 4-Hydroxy-benzylalcohol -> NADH + H+ + p-Hydroxybenzaldehyde  (cytosol)